N(7)-methylguanine-tRNA biosynthesis in Pontibacter akesuensis

Class: tRNA modification. Proteins placed by automatic annotation (unreviewed entries).

Member: tRNA (guanine(46)-N(7))-methyltransferase (EC 2.1.1.33). Genes: trmB (SAMN04487941_0811, A0A1I7G8W3)
  guanosine(46) in tRNA + S-adenosyl-L-methionine = N(7)-methylguanosine(46) in tRNA + S-adenosyl-L-homocysteine [RHEA:42708]
